NAD(+) biosynthesis in Streptomyces populi

Class: Cofactor biosynthesis. Proteins placed by automatic annotation (unreviewed entries).

Sub-pathway: iminoaspartate from L-aspartate (oxidase route)
Step 1 of 1: L-aspartate oxidase (EC 1.4.3.16). Genes: CW362_28230 (A0A2I0SIH6)
  L-aspartate + O2 = iminosuccinate + H2O2 [RHEA:25876]

Sub-pathway: nicotinate D-ribonucleotide from nicotinate
Step 1 of 1: nicotinate phosphoribosyltransferase (EC 6.3.4.21). Genes: CW362_34610 (A0A2I0SF27)
  5-phospho-alpha-D-ribose 1-diphosphate + nicotinate + ATP + H2O = nicotinate beta-D-ribonucleotide + ADP + phosphate + diphosphate [RHEA:36163]

Sub-pathway: quinolinate from L-kynurenine
Step 2 of 3: kynureninase (EC 3.7.1.3). Genes: kynU (CW362_39175, A0A2I0SCM3)
  3-hydroxy-L-kynurenine + H2O = 3-hydroxyanthranilate + L-alanine + H(+) [RHEA:25143]
  L-kynurenine + H2O = anthranilate + L-alanine + H(+) [RHEA:16813]

Sub-pathway: quinolinate from iminoaspartate
Step 1 of 1: quinolinate synthase (EC 2.5.1.72). Genes: nadA (CW362_33995, A0A2I0SF89)
  iminosuccinate + dihydroxyacetone phosphate = quinolinate + phosphate + 2 H2O + H(+) [RHEA:25888]

Sub-pathway: nicotinate D-ribonucleotide from quinolinate
Step 1 of 1: nicotinate-nucleotide diphosphorylase (carboxylating) (EC 2.4.2.19). Genes: CW362_28225 (A0A2I0SII4)
  nicotinate beta-D-ribonucleotide + CO2 + diphosphate = quinolinate + 5-phospho-alpha-D-ribose 1-diphosphate + 2 H(+) [RHEA:12733]

Sub-pathway: deamido-NAD(+) from nicotinate D-ribonucleotide
Step 1 of 1: nicotinate-nucleotide adenylyltransferase (EC 2.7.7.18). Genes: nadD (CW362_36530, A0A2I0SDY0)
  nicotinate beta-D-ribonucleotide + ATP + H(+) = deamido-NAD(+) + diphosphate [RHEA:22860]

Sub-pathway: NAD(+) from deamido-NAD(+) (L-Gln route)
Step 1 of 1: NAD(+) synthase (glutamine-hydrolyzing) (EC 6.3.5.1). Genes: nadE (CW362_13855, A0A2I0SR59)
  deamido-NAD(+) + L-glutamine + ATP + H2O = L-glutamate + AMP + diphosphate + NAD(+) + H(+) [RHEA:24384]
